Fatty acid biosynthesis in Nostoc edaphicum CCNP1411

Class: Lipid metabolism. Proteins placed by automatic annotation (unreviewed entries).

Member: beta-ketoacyl-[acyl-carrier-protein] synthase III (EC 2.3.1.180); branched-chain beta-ketoacyl-[acyl-carrier-protein] synthase (EC 2.3.1.300). Genes: fabH (HUN01_27550, A0A7D7QLZ7)
  malonyl-[ACP] + acetyl-CoA + H(+) = 3-oxobutanoyl-[ACP] + CO2 + CoA [RHEA:12080]
  2-methylpropanoyl-CoA + malonyl-[ACP] + H(+) = 4-methyl-3-oxopentanoyl-[ACP] + CO2 + CoA [RHEA:42268]
  3-methylbutanoyl-CoA + malonyl-[ACP] + H(+) = 5-methyl-3-oxohexanoyl-[ACP] + CO2 + CoA [RHEA:42272]
  (2S)-2-methylbutanoyl-CoA + malonyl-[ACP] + H(+) = (4S)-4-methyl-3-oxohexanoyl-[ACP] + CO2 + CoA [RHEA:42276]
Member: 3-oxoacyl-[acyl-carrier-protein] reductase (EC 1.1.1.100). Genes: fabG (HUN01_13075, A0A7D7QFT1)
  a (3R)-hydroxyacyl-[ACP] + NADP(+) = a 3-oxoacyl-[ACP] + NADPH + H(+) [RHEA:17397]
Member: beta-ketoacyl-[acyl-carrier-protein] synthase I (EC 2.3.1.41); beta-ketoacyl-[acyl-carrier-protein] synthase II (EC 2.3.1.179). Genes: fabF (HUN01_26835, A0A7D7QMN8)
  a fatty acyl-[ACP] + malonyl-[ACP] + H(+) = a 3-oxoacyl-[ACP] + holo-[ACP] + CO2 [RHEA:22836]
  (9Z)-hexadecenoyl-[ACP] + malonyl-[ACP] + H(+) = 3-oxo-(11Z)-octadecenoyl-[ACP] + holo-[ACP] + CO2 [RHEA:55040]
Other members. Genes: accB (HUN01_22685, A0A7D7QEJ9), acpP (HUN01_26830, A0A7D7QVX9)
